A KEGG organism pathway
Organism: Acidianus sulfidivorans (Prokaryotes > Archaea > Thermoproteota > Acidianus)
Projected from a reference pathway through KEGG orthologs, so not all of it need apply to this organism.
Only part of this genome's gene assignments is listed here.

Reactions:
  2-Oxoglutarate + Taurine => L-Glutamate + Sulfoacetaldehyde. Taurine + 2-Oxoglutarate <=> Sulfoacetaldehyde + L-Glutamate (R01684, EC 2.6.1.55). Catalysed by taurine---2-oxoglutarate transaminase: DFR86_04360.
  Taurine => 5-L-Glutamyl-taurine. (5-L-Glutamyl)-peptide + Taurine <=> Peptide + 5-L-Glutamyl-taurine (R01687, EC 2.3.2.2). Catalysed by gamma-glutamyltranspeptidase / glutathione hydrolase: DFR86_08155.

This pathway is Taurine and hypotaurine metabolism - Acidianus sulfidivorans.
KEGG pathway asul00430
Class: Metabolism > Metabolism of other amino acids
